AMP biosynthesis via salvage pathway in Sphaeroforma arctica JP610

Class: Purine metabolism. Proteins placed by automatic annotation (unreviewed entries).

Sub-pathway: AMP from adenosine
Step 1 of 1: adenosine kinase (EC 2.7.1.20). Genes: SARC_12633 (A0A0L0FFK3)
  adenosine + ATP = AMP + ADP + H(+) [RHEA:20824]
